Hexose metabolism in Herbinix luporum

Class: Carbohydrate metabolism. Proteins placed by automatic annotation (unreviewed entries).

Member: aldose 1-epimerase (EC 5.1.3.3). Genes: mro (SD1D_0516, A0A0K8J414)
  alpha-D-glucose = beta-D-glucose [RHEA:10264]
